MapMan bin: Photosynthesis > photophosphorylation > photosystem II > photosynthetic acclimation > non-photochemical quenching (NPQ) > qE/qZ-type quenching > regulatory protein (YCF10)
Species: Triticum turgidum
Database: MapMan bin assignment (PLAZA 5.0)
Identifier: 1.1.1.5.3.1.6
Parent bin: Photosynthesis > photophosphorylation > photosystem II > photosynthetic acclimation > non-photochemical quenching (NPQ) > qE/qZ-type quenching

Genes assigned to this bin (1):
- TRITD3Bv1G076240
